A KEGG organism pathway
Organism: Romboutsia hominis (Prokaryotes > Bacteria > Clostridia > Romboutsia)
The steps and any description are KEGG's general ones. This genome's genes are matched to them by orthology.
Only part of this genome's gene assignments is listed here.

Interactions and regulation (reference wiring, genes placed by orthology)
* FRIFI_2045 [dltC] binds D-Alanine.

Genes
* FRIFI_1004: N-acetylmuramoyl-L-alanine amidase [K01448; EC 3.5.1.28]
* FRIFI_1820: N-acetylmuramoyl-L-alanine amidase [K01448; EC 3.5.1.28]
* FRIFI_2331: N-acetylmuramoyl-L-alanine amidase [K01448; EC 3.5.1.28]
* FRIFI_2047: D-alanine--poly(phosphoribitol) ligase subunit 1 [K03367; EC 6.1.1.13]
* FRIFI_2048: D-alanine transfer protein [K03740]
* FRIFI_2045: D-alanine--poly(phosphoribitol) ligase subunit 2 [K14188; EC 6.1.1.13]
* FRIFI_2752: phosphatidylglycerol lysyltransferase [K14205; EC 2.3.2.3]

The pathway described above: Cationic antimicrobial peptide (CAMP) resistance - Romboutsia hominis
KEGG pathway rhom01503
Class: Human Diseases > Drug resistance: antimicrobial

Cationic antimicrobial peptides (CAMPs) play an important role in host defense against microbial infection and are key components of the innate immune response. These are found among all classes of life ranging from prokaryotes to humans. In addition to the natural peptides, thousands of synthetic variants have been produced. CAMPs weaken the integrity of the bacterial inner and outer membranes and subsequently kill bacterial cells. On the other hand, bacteria have developed a number of mechanisms against CAMPs. These resistance mechanisms include decreased affinity to CAMPs by substitution of anionic cell surface constituents with cationic molecules; biosynthesis and crosslinking of cell envelope components; external trapping mechanisms that bind or neutralize the CAMPs by direct secretion of proteins, or the release of CAMPs binding molecules from the host cell surface; membrane efflux pumps; and production of peptidases.
